L-cysteine biosynthesis in Azospirillum ramasamyi

Class: Amino-acid biosynthesis. Proteins placed by automatic annotation (unreviewed entries).

Sub-pathway: L-cysteine from L-serine
Step 1 of 2: serine O-acetyltransferase (EC 2.3.1.30). Genes: cysE (DM194_23175, A0A2U9SCA1)
  L-serine + acetyl-CoA = O-acetyl-L-serine + CoA [RHEA:24560]
